LOC101502158 targets
Cicer arietinum, PlantRegMap

Product: ethylene-responsive transcription factor 9
Method: promoter motif matches that lie in conserved elements or pass the FunTFBS conservation filter

Targets with a functional binding site (FunTFBS) (75):
LOC101493494, LOC101491279, LOC101499774, LOC101497638, LOC101494315, LOC101496094, LOC101512073, LOC101490917, LOC101500032, LOC101500127, LOC101511021, LOC101507644, LOC105851223, LOC101501132, LOC101496090, LOC101493406, LOC101504639, LOC101509049, LOC101490730, LOC101515775, LOC101509951, LOC101506092, LOC101507483, LOC101512288, LOC101509162,
LOC101506059, LOC101511868, LOC101504786, LOC101488662, LOC101508109, LOC101493675, LOC101510934, LOC101489193, LOC101503595, LOC101509325, LOC101505413, LOC101509159, LOC101505154, LOC101512723, LOC105852014, LOC101504494, LOC105851204, LOC101515279, LOC101498969, LOC101515097, LOC101503444, LOC101510129, LOC101510059, LOC101508175, LOC101492326,
LOC105852309, LOC101488621, LOC101494831, LOC101515208, LOC101509746, LOC101504344, LOC101514011, LOC101511580, LOC101496365, LOC101490139, LOC101505311, LOC101510351, LOC101508122, LOC101505645, LOC101490326, LOC101504278, LOC105851913, LOC101510136, LOC101510201, LOC101490765, LOC101502312, LOC101502497, LOC101496450, LOC101501301, LOC101501295

Targets with a motif in a conserved element (310):
LOC101503256, LOC101503317, LOC101509763, LOC101495378, LOC101499896, LOC101511210, LOC101508414, LOC101495599, TRNAE-CUC, LOC105851350, TRNAM-CAU, LOC101510416, LOC101500469, LOC101494313, LOC101507218, LOC101502970, LOC101490811, LOC101505098, LOC105851254, LOC101515391, LOC101500442, LOC101503987, LOC101490039, LOC101501834, LOC101496796,
TRNAY-GUA, LOC101497236, LOC101502158, LOC101491845, LOC101513217, LOC101497409, LOC101507366, LOC101504084, LOC101507307, LOC101490289, LOC101494664, NAC2, LOC101505220, LOC101494956, LOC101502682, LOC101508426, LOC101503745, LOC101512516, LOC101508867, LOC101491222, LOC101493733, LOC101491341, LOC101497037, LOC101492840, LOC101499081,
LOC101501864, LOC101492550, LOC101492944, LOC101510771, LOC101496164, LOC101511301, LOC101505792, LOC101514595, LOC101498565, LOC105852734, LOC101514793, LOC101490517, LOC101503778, LOC101515761, LOC101498580, LOC101502242, LOC101505111, LOC101511661, LOC101512478, LOC105851145, LOC101489733, LOC101510190, LOC101507685, LOC101512607, LOC101491655,
LOC101501561, LOC101506965, LOC101496567, LOC101512075, LOC101501054, LOC101515737, LOC101514189, LOC101511502, LOC101500811, LOC101509500, LOC101497888, LOC101512092, LOC101503102, LOC101511490, LOC101492079, LOC105852952, LOC101512134, LOC101513913, LOC101504622, LOC105851902, LOC101515472, LOC101489595, LOC105851429, LOC101489831, LOC101495420,
LOC101490361, LOC101489860, LOC101514900, LOC101491856, LOC101509720, LOC101490215, LOC105852305, LOC101490739, LOC101512881, LOC101494865, LOC101503448, LOC101504832, LOC101508361, LOC101505470, LOC101494376, LOC101503352, LOC101513767, LOC101507744, LOC101488907, MPK1, LOC101495136, LOC101510510, LOC101492519, LOC101503433, LOC101507438,
LOC101515063, LOC101511151, LOC101508816, LOC101504894, LOC101504270, LOC101501021, LOC101514768, LOC101498035, TRNAP-AGG, LOC101515116, LOC101499987, LOC101503411, LOC101505113, LOC101490399, LOC101493917, LOC101494174, NAC5, LOC101491032, LOC101505910, LOC101513930, LOC105852666, LOC101510142, LOC101514536, LOC101504335, TRNAN-GUU,
LOC101495346, LOC101493502, LOC101494080, LOC101511755, LOC101513213, LOC105852840, LOC101506669, LOC101488713, LOC101513341, LOC101498148, LOC101492251, LOC101511166, LOC101510114, LOC105852296, LOC101492649, LOC101504896, trnN-GUU, LOC101497269, LOC101491171, LOC101501512, LOC101497315, LOC101489189, LOC101491023, LOC101496131, LOC101494725,
LOC101512129, LOC101509220, LOC101492573, LOC101509536, LOC101502896, LOC101509200, LOC101497422, LOC101508025, LOC101509125, LOC101509320, LOC101493737, LOC101513263, LOC101489379, LOC101496989, LOC101492522, LOC101501795, LOC101505371, LOC101514977, LOC101504264, LOC101514667, LOC101492165, LOC101509341, LOC101495628, LOC101506999, LOC101490634,
LOC101495280, LOC101511865, LOC101495214, LOC101511226, LOC101515235, LOC101502477, LOC101502936, TRNAL-AAG, LOC101493340, LOC101508791, LOC101512215, LOC101490237, LOC101498636, LOC101495317, LOC101494731, LOC105851387, LOC101514998, LOC101502691, LOC101492419, LOC101504196, LOC101503928, LOC105851520, LOC105851522, LOC101505628, LOC101493510,
LOC101511155, LOC101508710, LOC101501663, LOC101513757, LOC101494456, LOC101505725, LOC101499618, trnR-ACG, LOC101515310, LOC101503140, LOC105852280, LOC101513159, LOC101498265, LOC101505552, LOC101513866, LOC101505624, psbC, LOC101495670, LOC101505248, LOC101504405, LOC101494945, LOC101491818, LOC101510132, LOC101512669, LOC105852994,
LOC101511934, LOC101500923, LOC101512965, LOC105852372, LOC101492327, LOC101509397, LOC101504178, LOC101492947, LOC101511385, LOC101503383, LOC101498465, LOC101496875, TRNAK-UUU, LOC101512420, LOC101510453, LOC101503746, LOC101502541, LOC105851060, LOC105851250, LOC101503830, LOC101509449, LOC101495733, LOC101508527, LOC101488788, LOC101496219,
LOC101506594, LOC101515708, LOC101492692, LOC101510958, LOC101503023, LOC101510700, LOC101506730, LOC101490189, LOC101499883, LOC101505193, LOC101513189, LOC101506676, LOC101510271, LOC101505433, LOC101509095, LOC101494698, LOC101491289, LOC101498299, LOC101495326, LOC105851272, LOC101499040, LOC101495204, LOC101488883, LOC101503142, LOC101510772,
TRNAR-ACG, LOC101494794, LOC105852843, LOC101505052, LOC101505367, LOC101490035, LOC101498917, LOC101495135, LOC101506546, LOC101490992
